Organism: Catenovulum maritimum. Proteins placed by automatic annotation (unreviewed entries).

Sub-pathway: dimethylallyl diphosphate from (2E)-4-hydroxy-3-methylbutenyl diphosphate
Step 1 of 1: 4-hydroxy-3-methylbut-2-enyl diphosphate reductase (EC 1.17.7.4). Genes: ispH (XM47_11780, A0A0J8GQ18)
  isopentenyl diphosphate + 2 oxidized [2Fe-2S]-[ferredoxin] + H2O = (2E)-4-hydroxy-3-methylbut-2-enyl diphosphate + 2 reduced [2Fe-2S]-[ferredoxin] + 2 H(+) [RHEA:24488]
  dimethylallyl diphosphate + 2 oxidized [2Fe-2S]-[ferredoxin] + H2O = (2E)-4-hydroxy-3-methylbut-2-enyl diphosphate + 2 reduced [2Fe-2S]-[ferredoxin] + 2 H(+) [RHEA:24825]

Pathway: dimethylallyl diphosphate biosynthesis (isoprenoid biosynthesis) in Catenovulum maritimum.
